Biotin metabolism - Antrostomus carolinensis (chuck-will's-widow)
KEGG pathway acar00780
Organism: Antrostomus carolinensis (chuck-will's-widow) (Eukaryotes > Animals > Birds > other Neoaves)
The steps and any description are KEGG's general ones. This genome's genes are matched to them by orthology.
Only part of this genome's gene assignments is listed here.
Class: Metabolism > Metabolism of cofactors and vitamins

[Reactions]
* Malonyl-[acp] methyl ester => 3-Ketoglutaryl-[acp] methyl ester. Malonyl-[acp] methyl ester + Malonyl-[acyl-carrier protein] <=> 3-Ketoglutaryl-[acp] methyl ester + CO2 + Acyl-carrier protein (R10115, EC 2.3.1.179). Catalysed by 3-oxoacyl-[acyl-carrier-protein] synthase II: OXSM (104519328).
* Glutaryl-[acp] methyl ester => 3-Ketopimeloyl-[acp] methyl ester. Glutaryl-[acp] methyl ester + Malonyl-[acyl-carrier protein] <=> 3-Ketopimeloyl-[acp] methyl ester + CO2 + Acyl-carrier protein (R10119, EC 2.3.1.179). Catalysed by 3-oxoacyl-[acyl-carrier-protein] synthase II: OXSM.
* Biotin => Biotinyl-5'-AMP. ATP + Biotin <=> Diphosphate + Biotinyl-5'-AMP (R01074, EC 6.3.4.10, 6.3.4.11, 6.3.4.15, 6.3.4.9). Catalysed by biotin---protein ligase: HLCS (104519611).
* Biotinyl-5'-AMP => Holo-[carboxylase]. Biotinyl-5'-AMP + Apo-[carboxylase] <=> AMP + Holo-[carboxylase] (R05145, EC 6.3.4.10, 6.3.4.11, 6.3.4.15, 6.3.4.9). Catalysed by biotin---protein ligase: HLCS.
* Biocytin => L-Lysine + Biotin. Biocytin + H2O <=> Biotin + L-Lysine (R01077, EC 3.5.1.12). Catalysed by biotinidase: BTD (104529906).
